Organism: Streptomyces oceani. Proteins placed by automatic annotation (unreviewed entries).

Member: 5-amino-6-(D-ribitylamino)uracil--L-tyrosine 4-hydroxyphenyl transferase (EC 2.5.1.147); 7,8-didemethyl-8-hydroxy-5-deazariboflavin synthase (EC 4.3.1.32). Genes: fbiC (AN216_03960, A0A1E7KMN1)
  5-amino-6-(D-ribitylamino)uracil + L-tyrosine + S-adenosyl-L-methionine = 5-amino-5-(4-hydroxybenzyl)-6-(D-ribitylimino)-5,6-dihydrouracil + 2-iminoacetate + 5'-deoxyadenosine + L-methionine + H(+) [RHEA:55200]
  5-amino-5-(4-hydroxybenzyl)-6-(D-ribitylimino)-5,6-dihydrouracil + S-adenosyl-L-methionine = 7,8-didemethyl-8-hydroxy-5-deazariboflavin + 5'-deoxyadenosine + L-methionine + NH4(+) + H(+) [RHEA:55204]

Pathway: coenzyme F0 biosynthesis (cofactor biosynthesis) in Streptomyces oceani.
